7,8-dihydroneopterin triphosphate biosynthesis in Acinetobacter guerrae

Class: Cofactor biosynthesis. Proteins placed by automatic annotation (unreviewed entries).

Sub-pathway: 7,8-dihydroneopterin triphosphate from GTP
Step 1 of 1: GTP cyclohydrolase I (EC 3.5.4.16). Genes: folE (D7V21_05000, A0A3A8F349)
  GTP + H2O = 7,8-dihydroneopterin 3'-triphosphate + formate + H(+) [RHEA:17473]
